Organism: Wallemia mellicola CBS 633.66. Proteins placed by automatic annotation (unreviewed entries).

Sub-pathway: isopentenyl diphosphate from (R)-mevalonate
Step 1 of 3: mevalonate kinase (EC 2.7.1.36). Genes: WALSEDRAFT_30772 (I4YJ39)
  (R)-mevalonate + ATP = (R)-5-phosphomevalonate + ADP + H(+) [RHEA:17065]
Step 2 of 3: phosphomevalonate kinase (EC 2.7.4.2). Genes: WALSEDRAFT_20133 (I4Y9M5)
  (R)-5-phosphomevalonate + ATP = (R)-5-diphosphomevalonate + ADP [RHEA:16341]
Step 3 of 3: diphosphomevalonate decarboxylase (EC 4.1.1.33). Genes: WALSEDRAFT_40592 (I4Y7B5)
  (R)-5-diphosphomevalonate + ATP = isopentenyl diphosphate + ADP + CO2 + phosphate [RHEA:23732]

Pathway: isopentenyl diphosphate biosynthesis via mevalonate pathway (isoprenoid biosynthesis) in Wallemia mellicola CBS 633.66.
